A KEGG organism pathway
Organism: Draconibacterium orientale (Prokaryotes > Bacteria > Bacteroidota > Draconibacterium)
Projected from a reference pathway through KEGG orthologs, so not all of it need apply to this organism.

Genes:
FH5T_06180: diphosphate--fructose-6-phosphate 1-phosphotransferase [K00850; EC 2.7.1.11]
FH5T_10945: polyphosphate kinase [K00937; EC 2.7.4.1]
FH5T_04590: polynucleotide phosphorylase [K00962; EC 2.7.7.8]
FH5T_05710: tRNA nucleotidyltransferase [K00970; EC 2.7.7.19]
eno (FH5T_17425): enolase [K01689; EC 4.2.1.11]
FH5T_20635: transcription termination factor Rho [K03628]
FH5T_00385: ATP-dependent DNA helicase RecQ [K03654; EC 5.6.2.4]
FH5T_03450: molecular chaperone DnaK [K04043]
groEL (FH5T_05420): molecular chaperone GroEL [K04077; EC 5.6.1.7]
FH5T_06445: DEAD/DEAH box helicase [K05592; EC 5.6.2.7]
FH5T_04345: DEAD/DEAH box helicase [K11927; EC 5.6.2.7]
FH5T_09815: RNA helicase [K11927; EC 5.6.2.7]
FH5T_11715: DEAD/DEAH box helicase [K11927; EC 5.6.2.7]
FH5T_20710: RNA helicase [K11927; EC 5.6.2.7]
FH5T_22090: DEAD/DEAH box helicase [K11927; EC 5.6.2.7]
FH5T_09330: ribonuclease R [K12573; EC 3.1.13.1]
FH5T_20290: ribonucrease Y [K18682; EC 3.1.-.-]
FH5T_11595: polyphosphate kinase [K22468; EC 2.7.4.34]

Name of this pathway: RNA degradation - Draconibacterium orientale
KEGG pathway dori03018
Class: Genetic Information Processing > Folding, sorting and degradation
